A KEGG organism pathway
Organism: Sceloporus undulatus (fence lizard) (Eukaryotes > Animals > Reptiles > Squamata)
Derived from the reference map by orthology, which does not show that the pathway is active here.

Genes
- SKP1 (121922749): S-phase kinase-associated protein 1 [K03094]
- 121914389: LOW QUALITY PROTEIN: casein kinase II subunit beta-like [K03115]
- CSNK2B (121923574): LOW QUALITY PROTEIN: casein kinase II subunit beta [K03115]
- MAX (121931685): Max protein [K04453]
- CREBBP (121914766): E1A/CREB-binding protein [K04498; EC 2.3.1.48]
- EP300 (121930473): histone acetyltransferase p300 [K04498; EC 2.3.1.48]
- TFDP1 (121925747): transcription factor Dp-1 isoform X1 [K04683]
- HDAC1 (121915422): histone deacetylase 1 [K06067; EC 3.5.1.98]
- HDAC2 (121935671): LOW QUALITY PROTEIN: histone deacetylase 2 [K06067; EC 3.5.1.98]
- UBE2D1 (121925660): ubiquitin-conjugating enzyme E2 D1 isoform X1 [K06689; EC 2.3.2.23]
- UBE2D2 (121928707): ubiquitin-conjugating enzyme E2 D2 [K06689; EC 2.3.2.23]
- UBE2D3 (121930742): ubiquitin-conjugating enzyme E2 D3 isoform X1 [K06689; EC 2.3.2.23]
- BAP1 (121921575): ubiquitin carboxyl-terminal hydrolase BAP1 [K08588; EC 3.4.19.12]
- YY1 (121933422): transcription factor YY [K09201]
- E2F6 (121919692): transcription factor E2F6 [K09390]
- FOXK1 (121914205): forkhead box protein K [K09404]
- FOXK2 (121920801): forkhead box protein K [K09404]
- OGT (121937334): protein O-GlcNAc transferase [K09667; EC 2.4.1.255]
- KDM2B (121916509): F-box and leucine-rich repeat protein 10/11 [K10276; EC 1.14.11.27]
- KDM2A (121926140): F-box and leucine-rich repeat protein 10/11 [K10276; EC 1.14.11.27]
- RING1 (121924393): E3 ubiquitin-protein ligase RNF1/2 [K10695; EC 2.3.2.27]
- RNF2 (121928624): E3 ubiquitin-protein ligase RNF1/2 [K10695; EC 2.3.2.27]
- RBBP4 (121915882): histone-binding protein RBBP4 [K10752]
- EZH2 (121932530): [histone H3]-lysine27 N-trimethyltransferase EZH2 [K11430; EC 2.1.1.356]
- CBX4 (121922037): E3 SUMO-protein ligase CBX4 [K11452; EC 2.3.2.-]
- 121931457: chromobox protein 7 [K11454]
- CBX8 (121922038): chromobox protein 8 [K11455]
- PHC1 (121921134): polyhomeotic-like protein 1 [K11456]
- PHC2 (121936247): polyhomeotic-like protein 2 [K11457]
- PHC3 (121925392): polyhomeotic-like protein 3 [K11458]
- BMI1 (121932907): polycomb group RING finger protein 4 [K11459]
- PCGF2 (121934376): polycomb group RING finger protein 2 [K11460]
- SCMH1 (121915611): polycomb protein SCMH1 [K11461]
- EED (121927110): polycomb protein EED [K11462]
- SUZ12 (121923315): polycomb protein SUZ12 [K11463]
- SCML2 (121927014): sex comb on midleg-like protein 2 [K11465]
- PHF1 (121921236): PHD finger protein 1 [K11467]
- YAF2 (121931060): YY1-associated factor 2 [K11468]
- RYBP (121922198): RING1 and YY1-binding protein [K11469]
- PCGF6 (121925048): polycomb group RING finger protein 6 [K11470]
- 121928103: additional sex combs-like protein [K11471]
- ASXL3 (121928451): additional sex combs-like protein [K11471]
- ASXL2 (121928534): additional sex combs-like protein [K11471]
- JARID2 (121928473): protein Jumonji [K11478]
- 121935171: aurora kinase C-like isoform X1 [K11479; EC 2.7.11.1]
- PHF19 (121937289): PHD finger protein 19 [K11486]
- PCGF1 (121930539): polycomb group RING finger protein 1 [K11487]
- PCGF3 (121922320): polycomb group RING finger protein 3 [K11488]
- PCGF5 (121925582): polycomb group RING finger protein 5 [K11489]
- CBX3 (121934846): chromobox protein homolog 3 isoform X1 [K11586]
- DCAF7 (121934910): DDB1- and CUL4-associated factor 7 [K11805]
- USP7 (121914736): ubiquitin carboxyl-terminal hydrolase 7 isoform X1 [K11838; EC 3.4.19.12]
- USP45 (121916197): ubiquitin carboxyl-terminal hydrolase 16/45 [K11844; EC 3.4.19.12]
- USP16 (121925241): ubiquitin carboxyl-terminal hydrolase 16/45 [K11844; EC 3.4.19.12]
- TEX10 (121933478): pre-rRNA-processing protein IPI1 [K14827]
- WDR5 (121937114): COMPASS component SWD3 [K14963]
- HCFC1 (121924306): host cell factor 1 [K14966]
- EZH1 (121934119): [histone H3]-lysine27 N-trimethyltransferase EZH1 [K17451; EC 2.1.1.356]
- AEBP2 (121930385): zinc finger protein AEBP2 [K17452]
- 121916965: autism susceptibility gene 2 protein [K23214]
- BCOR (121926864): bcl-6 corepressor [K23215]
- MBD5 (121919579): methyl-CpG-binding domain protein 5 [K23219]
- MGA (121930394): MAX gene-associated protein [K23399]
- BCORL1 (121936722): BCL-6 corepressor-like protein 1 [K26199]
- FBRS (121933074): fibrosin-1 [K26253]
- 121916497: fibrosin-1-like protein [K26254]
- EPOP (121933654): elongin BC and Polycomb repressive complex 2-associated protein [K26259]
- 121926117: ligand-dependent corepressor [K26260]
- LCOR (121926123): ligand-dependent corepressor [K26260]
- SFMBT1 (121923087): scm-like with four MBT domains protein [K26269]
- SFMBT2 (121930979): scm-like with four MBT domains protein [K26269]
- MBD6 (121920470): methyl-CpG-binding domain protein 6 [K26585]

The pathway described above: Polycomb repressive complex - Sceloporus undulatus (fence lizard)
KEGG pathway sund03083
Class: Genetic Information Processing > Chromosome
